UDP-alpha-D-glucuronate biosynthesis in Chaetorhynchus papuensis

Class: Nucleotide-sugar biosynthesis. Proteins placed by automatic annotation (unreviewed entries).

Sub-pathway: UDP-alpha-D-glucuronate from UDP-alpha-D-glucose
Step 1 of 1: UDP-glucose 6-dehydrogenase (EC 1.1.1.22). Genes: Ugdh (CHAPAP_R01896, A0A7K8IDF5)
  UDP-alpha-D-glucose + 2 NAD(+) + H2O = UDP-alpha-D-glucuronate + 2 NADH + 3 H(+) [RHEA:23596]
